Oxidative phosphorylation in Alteraurantiacibacter buctensis

Class: Energy metabolism. Proteins placed by automatic annotation (unreviewed entries).

Member: cytochrome-c oxidase (EC 7.1.1.9). Genes: ctaD (GRI99_06460, A0A844YW98), ccoN (GRI99_12535, A0A844YZK8)
  4 Fe(II)-[cytochrome c] + O2 + 8 H(+)(in) = 4 Fe(III)-[cytochrome c] + 2 H2O + 4 H(+)(out) [RHEA:11436]
Other members. Genes: ccoP (GRI99_12520, A0A844Z3L8)
